Siroheme biosynthesis in Desulfamplus magnetovallimortis

Class: Porphyrin-containing compound metabolism. Proteins placed by automatic annotation (unreviewed entries).

Sub-pathway: sirohydrochlorin from precorrin-2
Step 1 of 1: precorrin-2 dehydrogenase (EC 1.3.1.76). Genes: cysG (MTBBW1_600037, A0A1W1HI70)
  precorrin-2 + NAD(+) = sirohydrochlorin + NADH + 2 H(+) [RHEA:15613]
